A KEGG organism pathway
Organism: Pseudomonas coronafaciens pv. oryzae (Prokaryotes > Bacteria > other Gammaproteobacteria > Pseudomonas)
Genes are placed on KEGG's reference pathway by orthology. The organism may not use every step.

Reaction sequence 1:
1. Oxaloacetate => Phosphoenolpyruvate. ATP + Oxaloacetate <=> ADP + Phosphoenolpyruvate + CO2 (R00341, EC 4.1.1.49). Catalysed by phosphoenolpyruvate carboxykinase (ATP): POR16_00470.
2. Phosphoenolpyruvate <=> 2-Phospho-D-glycerate. 2-Phospho-D-glycerate <=> Phosphoenolpyruvate + H2O (R00658, EC 4.2.1.11). Catalysed by enolase 1/2/3: POR16_17415, POR16_20610.
3. 2-Phospho-D-glycerate <=> 3-Phospho-D-glycerate (R01518, EC 5.4.2.12). Catalysed by 2,3-bisphosphoglycerate-independent phosphoglycerate mutase: POR16_24020.
4. 3-Phospho-D-glycerate <=> 3-Phospho-D-glyceroyl phosphate. ATP + 3-Phospho-D-glycerate <=> ADP + 3-Phospho-D-glyceroyl phosphate (R01512, EC 2.7.2.3). Catalysed by phosphoglycerate kinase: pgk (POR16_23570).
5. 3-Phospho-D-glyceroyl phosphate <=> D-Glyceraldehyde 3-phosphate. D-Glyceraldehyde 3-phosphate + Orthophosphate + NAD+ <=> 3-Phospho-D-glyceroyl phosphate + NADH + H+ (R01061, EC 1.2.1.12). Catalysed by glyceraldehyde 3-phosphate dehydrogenase (phosphorylating): POR16_08590, gap (POR16_18720).
6. D-Glyceraldehyde 3-phosphate <=> Glycerone phosphate (R01015, EC 5.3.1.1). Catalysed by triosephosphate isomerase (TIM): POR16_04430.
7. Glycerone phosphate + D-Glyceraldehyde 3-phosphate <=> D-Fructose 1,6-bisphosphate. D-Fructose 1,6-bisphosphate <=> Glycerone phosphate + D-Glyceraldehyde 3-phosphate (R01068, EC 4.1.2.13). Catalysed by fructose-bisphosphate aldolase, class II: fba (POR16_23550).
8. D-Fructose 1,6-bisphosphate => D-Fructose 6-phosphate. D-Fructose 1,6-bisphosphate + H2O <=> D-Fructose 6-phosphate + Orthophosphate (R00762, EC 3.1.3.11). Catalysed by fructose-1,6-bisphosphatase I: POR16_01540.

Reaction sequence 2:
1. Pyruvate + Thiamin diphosphate => 2-(alpha-Hydroxyethyl)thiamine diphosphate. Pyruvate + Thiamin diphosphate <=> 2-(alpha-Hydroxyethyl)thiamine diphosphate + CO2 (R00014, EC 1.2.4.1). Catalysed by pyruvate dehydrogenase E1 component: aceE (POR16_02280).
2. 2-(alpha-Hydroxyethyl)thiamine diphosphate + Enzyme N6-(lipoyl)lysine <=> [Dihydrolipoyllysine-residue acetyltransferase] S-acetyldihydrolipoyllysine + Thiamin diphosphate (R03270, EC 1.2.4.1). Catalysed by pyruvate dehydrogenase E1 component: aceE.
3. [Dihydrolipoyllysine-residue acetyltransferase] S-acetyldihydrolipoyllysine <=> Acetyl-CoA + Enzyme N6-(dihydrolipoyl)lysine. Acetyl-CoA + Enzyme N6-(dihydrolipoyl)lysine <=> CoA + [Dihydrolipoyllysine-residue acetyltransferase] S-acetyldihydrolipoyllysine (R02569, EC 2.3.1.12). Catalysed by pyruvate dehydrogenase E2 component (dihydrolipoyllysine-residue acetyltransferase): aceF (POR16_02275).
- Alternative to steps 1-3: Pyruvate => Acetyl-CoA. Pyruvate + CoA + NAD+ <=> Acetyl-CoA + CO2 + NADH + H+ (R00209, EC 1.2.1.104). Catalysed by pyruvate dehydrogenase E1 component: aceE; dihydrolipoyl dehydrogenase: lpdA (POR16_09175); pyruvate dehydrogenase E2 component (dihydrolipoyllysine-residue acetyltransferase): aceF.
4. Enzyme N6-(dihydrolipoyl)lysine <=> Enzyme N6-(lipoyl)lysine. Enzyme N6-(dihydrolipoyl)lysine + NAD+ <=> Enzyme N6-(lipoyl)lysine + NADH + H+ (R07618, EC 1.8.1.4). Catalysed by dihydrolipoyl dehydrogenase: lpdA.

Reaction sequence 3 (genes listed for only part of it):
1. alpha-D-Glucose => alpha-D-Glucose 6-phosphate. ATP + alpha-D-Glucose <=> ADP + alpha-D-Glucose 6-phosphate (R01786, EC 2.7.1.2). Catalysed by glucokinase: POR16_18710.
2. alpha-D-Glucose 6-phosphate <=> D-Fructose 6-phosphate (R13199, EC 5.3.1.9). Catalysed by glucose-6-phosphate isomerase: POR16_20045.
3. D-Fructose 6-phosphate => D-Fructose 1,6-bisphosphate. Reaction R00756 or R05805. No gene is listed for this step.
4. D-Fructose 1,6-bisphosphate <=> Glycerone phosphate + D-Glyceraldehyde 3-phosphate. Reaction R01068 (fba), as in step 7 of reaction sequence 1.
5. Glycerone phosphate <=> D-Glyceraldehyde 3-phosphate. Reaction R01015 (POR16_04430), as in step 6 of reaction sequence 1.
6. D-Glyceraldehyde 3-phosphate <=> 3-Phospho-D-glyceroyl phosphate. Reaction R01061 (POR16_08590, gap), as in step 5 of reaction sequence 1.
7. 3-Phospho-D-glyceroyl phosphate <=> 3-Phospho-D-glycerate. Reaction R01512 (pgk), as in step 4 of reaction sequence 1.
8. 3-Phospho-D-glycerate <=> 2-Phospho-D-glycerate. Reaction R01518 (POR16_24020), as in step 3 of reaction sequence 1.
9. 2-Phospho-D-glycerate <=> Phosphoenolpyruvate. Reaction R00658 (POR16_17415, POR16_20610), as in step 2 of reaction sequence 1.
10. Phosphoenolpyruvate => Pyruvate. ATP + Pyruvate <=> ADP + Phosphoenolpyruvate (R00200, EC 2.7.1.40). Catalysed by pyruvate kinase: pyk (POR16_05195).

Further reactions:
- alpha-D-Glucose <=> beta-D-Glucose (R01602, EC 5.1.3.3). Catalysed by aldose 1-epimerase: POR16_11210, POR16_19700.
- beta-D-Glucose => beta-D-Glucose 6-phosphate. ATP + beta-D-Glucose <=> ADP + beta-D-Glucose 6-phosphate (R01600, EC 2.7.1.2). Catalysed by glucokinase: POR16_18710.
- alpha-D-Glucose 6-phosphate <=> beta-D-Glucose 6-phosphate (R02739, EC 5.1.3.15, 5.3.1.9). Catalysed by glucose-6-phosphate 1-epimerase: POR16_24820; glucose-6-phosphate isomerase: POR16_20045.
- alpha-D-Glucose 6-phosphate <=> beta-D-Fructose 6-phosphate (R02740, EC 5.3.1.9). Catalysed by glucose-6-phosphate isomerase: POR16_20045.
- Pyruvate <=> Phosphoenolpyruvate. ATP + Pyruvate + H2O <=> AMP + Phosphoenolpyruvate + Orthophosphate (R00199, EC 2.7.9.2). Catalysed by pyruvate, water dikinase: ppsA (POR16_09575).
- Acetate => Acetyl-CoA. ATP + Acetate + CoA <=> AMP + Diphosphate + Acetyl-CoA (R00235, EC 6.2.1.1). Catalysed by acetyl-CoA synthetase: acs (POR16_07395).
- Acetaldehyde <=> Acetate. Acetaldehyde + NAD+ + H2O <=> Acetate + NADH + H+ (R00710, EC 1.2.1.3). Catalysed by aldehyde dehydrogenase (NAD+): POR16_07660, POR16_15555.
- Acetaldehyde <=> Acetate. Acetaldehyde + NADP+ + H2O <=> Acetate + NADPH + H+ (R00711, EC 1.2.1.-). Catalysed by aldehyde dehydrogenase: POR16_21530.
- Ethanol <=> Acetaldehyde. Ethanol + NADP+ <=> Acetaldehyde + NADPH + H+ (R00746, EC 1.1.1.2). Catalysed by alcohol dehydrogenase (NADP+): POR16_09075, POR16_11550.
- Ethanol <=> Acetaldehyde. Ethanol + NAD+ <=> Acetaldehyde + NADH + H+ (R00754, EC 1.1.1.1). Catalysed by S-(hydroxymethyl)glutathione dehydrogenase / alcohol dehydrogenase: POR16_17395; alcohol dehydrogenase: yiaY (POR16_05400).
- D-Glucose 1-phosphate <=> alpha-D-Glucose 6-phosphate (R00959, EC 5.4.2.2). Catalysed by phosphoglucomutase: POR16_13075; phosphomannomutase / phosphoglucomutase: POR16_00155.

This pathway is Glycolysis / Gluconeogenesis - Pseudomonas coronafaciens pv. oryzae.
KEGG pathway pcof00010
Class: Metabolism > Carbohydrate metabolism

Glycolysis is the process of converting glucose into pyruvate and generating small amounts of ATP (energy) and NADH (reducing power). It is a central pathway that produces important precursor metabolites: six-carbon compounds of glucose-6P and fructose-6P and three-carbon compounds of glycerone-P, glyceraldehyde-3P, glycerate-3P, phosphoenolpyruvate, and pyruvate. Acetyl-CoA, another important precursor metabolite, is produced by oxidative decarboxylation of pyruvate. When the enzyme genes of this pathway are examined in completely sequenced genomes, the reaction steps of three-carbon compounds from glycerone-P to pyruvate form a conserved core module, which is found in almost all organisms and which sometimes contains operon structures in bacterial genomes. Gluconeogenesis is a synthesis pathway of glucose from noncarbohydrate precursors. It is essentially a reversal of glycolysis with minor variations of alternative paths.

Modules complete in this genome:
- Glycolysis, core module involving three-carbon compounds (M00002)
- Gluconeogenesis, oxaloacetate => fructose-6P (M00003)
- Pyruvate oxidation, pyruvate => acetyl-CoA (M00307)
